Organism: Paracoccus sulfuroxidans. Proteins placed by automatic annotation (unreviewed entries).

Sub-pathway: iminoaspartate from L-aspartate (oxidase route)
Step 1 of 1: L-aspartate oxidase (EC 1.4.3.16). Genes: IQ24_03932 (A0A562N6W2)
  L-aspartate + O2 = iminosuccinate + H2O2 [RHEA:25876]

Sub-pathway: nicotinate D-ribonucleotide from nicotinate
Step 1 of 1: nicotinate phosphoribosyltransferase (EC 6.3.4.21). Genes: pncB (IQ24_01083, A0A562NU82)
  5-phospho-alpha-D-ribose 1-diphosphate + nicotinate + ATP + H2O = nicotinate beta-D-ribonucleotide + ADP + phosphate + diphosphate [RHEA:36163]

Sub-pathway: quinolinate from L-kynurenine
Step 2 of 3: kynureninase (EC 3.7.1.3). Genes: kynU (IQ24_02110, A0A562NPU0)
  3-hydroxy-L-kynurenine + H2O = 3-hydroxyanthranilate + L-alanine + H(+) [RHEA:25143]
  L-kynurenine + H2O = anthranilate + L-alanine + H(+) [RHEA:16813]

Sub-pathway: quinolinate from iminoaspartate
Step 1 of 1: quinolinate synthase (EC 2.5.1.72). Genes: nadA (IQ24_03931, A0A562N7Q6)
  iminosuccinate + dihydroxyacetone phosphate = quinolinate + phosphate + 2 H2O + H(+) [RHEA:25888]

Sub-pathway: nicotinate D-ribonucleotide from quinolinate
Step 1 of 1: nicotinate-nucleotide diphosphorylase (carboxylating) (EC 2.4.2.19). Genes: IQ24_03933 (A0A562N744)
  nicotinate beta-D-ribonucleotide + CO2 + diphosphate = quinolinate + 5-phospho-alpha-D-ribose 1-diphosphate + 2 H(+) [RHEA:12733]

Sub-pathway: deamido-NAD(+) from nicotinate D-ribonucleotide
Step 1 of 1: nicotinate-nucleotide adenylyltransferase (EC 2.7.7.18). Genes: nadD (IQ24_00345, A0A562P145)
  nicotinate beta-D-ribonucleotide + ATP + H(+) = deamido-NAD(+) + diphosphate [RHEA:22860]

Sub-pathway: NAD(+) from deamido-NAD(+) (L-Gln route)
Step 1 of 1: NAD(+) synthase (glutamine-hydrolyzing) (EC 6.3.5.1). Genes: nadE (IQ24_01085, A0A562NU27)
  deamido-NAD(+) + L-glutamine + ATP + H2O = L-glutamate + AMP + diphosphate + NAD(+) + H(+) [RHEA:24384]

Pathway: NAD(+) biosynthesis (cofactor biosynthesis) in Paracoccus sulfuroxidans.
